L-leucine biosynthesis in Rhizorhabdus histidinilytica

Class: Amino-acid biosynthesis. Proteins placed by automatic annotation (unreviewed entries).

Sub-pathway: L-leucine from 3-methyl-2-oxobutanoate
Step 1 of 4: 2-isopropylmalate synthase (EC 2.3.3.13). Genes: leuA (SAMN06295920_108148, A0A1T5F525)
  3-methyl-2-oxobutanoate + acetyl-CoA + H2O = (2S)-2-isopropylmalate + CoA + H(+) [RHEA:21524]
Step 2 of 4: 3-isopropylmalate dehydratase (EC 4.2.1.33). Genes: leuD (SAMN06295920_10193, A0A1T4ZQZ8), leuC (SAMN06295920_10191, A0A1T4ZR83), leuD (SAMN06295920_104358, A0A1T5CVZ7), leuC (SAMN06295920_12023, A0A1T5GUN6), leuD (SAMN06295920_12022, A0A1T5GUV4)
  (2R,3S)-3-isopropylmalate = (2S)-2-isopropylmalate [RHEA:32287]
Step 3 of 4: 3-isopropylmalate dehydrogenase (EC 1.1.1.85). Genes: leuB (SAMN06295920_104162, A0A1T5CME2)
  (2R,3S)-3-isopropylmalate + NAD(+) = 4-methyl-2-oxopentanoate + CO2 + NADH [RHEA:32271]
Step 4 of 4: branched-chain-amino-acid transaminase (EC 2.6.1.42). Genes: SAMN06295920_11566 (A0A1T5GJB7)
  L-isoleucine + 2-oxoglutarate = (S)-3-methyl-2-oxopentanoate + L-glutamate [RHEA:24801]
  L-leucine + 2-oxoglutarate = 4-methyl-2-oxopentanoate + L-glutamate [RHEA:18321]
  L-valine + 2-oxoglutarate = 3-methyl-2-oxobutanoate + L-glutamate [RHEA:24813]
Step 4 of 4: branched-chain-amino-acid transaminase (EC 2.6.1.42). Genes: ilvE (SAMN06295920_102543, A0A1T5B724)
  L-isoleucine + 2-oxoglutarate = (S)-3-methyl-2-oxopentanoate + L-glutamate [RHEA:24801]
  L-valine + 2-oxoglutarate = 3-methyl-2-oxobutanoate + L-glutamate [RHEA:24813]
  L-leucine + 2-oxoglutarate = 4-methyl-2-oxopentanoate + L-glutamate [RHEA:18321]
